A KEGG organism pathway
Organism: Tumebacillus algifaecis (Prokaryotes > Bacteria > Bacilli > Tumebacillus)
Genes are placed on KEGG's reference pathway by orthology. The organism may not use every step.

Genes
- CIG75_06520: aspartate/glutamate racemase [K01779; EC 5.1.1.13]

The pathway described above: Nonribosomal peptide structures - Tumebacillus algifaecis
KEGG pathway tab01054
Class: Metabolism > Metabolism of terpenoids and polyketides
